Organism: Arabidopsis thaliana
Source: MapMan bin assignment (MapMan store resource 532)

Genes assigned to this bin (25):
ARA-2 ARA4 ArRABA1h RAB11c RABA1b RABA1c RABA1d RABA1e RABA1f RABA1g RABA1i RABA2b RABA2c RABA2D RABA3 RABA4a RABA4B RABA4C RABA4D RABA5a RABA5b RABA5d RABA5E RABA6a RABA6b

MapMan bin: Vesicle trafficking > multi-pathway trafficking regulation > vesicle tethering > RAB-GTPase activities > A-class RAB GTPase
Identifier: 22.5.2.1.1
Parent bin: Vesicle trafficking > multi-pathway trafficking regulation > vesicle tethering > RAB-GTPase activities
